Nitrate reduction (assimilation) in Cordyceps javanica

Class: Nitrogen metabolism. Proteins placed by automatic annotation (unreviewed entries).

Member: nitrite reductase [NAD(P)H] (EC 1.7.1.4); nitrite reductase (NADH) (EC 1.7.1.15). Genes: IF1G_03273 (A0A545V736)
  NH4(+) + 3 NAD(+) + 2 H2O = nitrite + 3 NADH + 5 H(+) [RHEA:24628]
  NH4(+) + 3 NADP(+) + 2 H2O = nitrite + 3 NADPH + 5 H(+) [RHEA:24632]
